Organism: Mycolicibacterium cosmeticum. Proteins placed by automatic annotation (unreviewed entries).

Sub-pathway: UMP from uracil
Step 1 of 1: uracil phosphoribosyltransferase (EC 2.4.2.9). Genes: upp (BN977_03672, W9B125), upp (BN977_04827, W9B4L2)
  UMP + diphosphate = 5-phospho-alpha-D-ribose 1-diphosphate + uracil [RHEA:13017]

Pathway: UMP biosynthesis via salvage pathway (pyrimidine metabolism) in Mycolicibacterium cosmeticum.
